Teichoic acid biosynthesis in Tepidanaerobacter syntrophicus

Class: Cell wall biogenesis. Proteins placed by automatic annotation (unreviewed entries).

Member: N-acetylglucosaminyldiphosphoundecaprenol N-acetyl-beta-D-mannosaminyltransferase (EC 2.4.1.187). Genes: TSYNT_776 (A0A0U9HE08)
  UDP-N-acetyl-alpha-D-mannosamine + N-acetyl-alpha-D-glucosaminyl-di-trans,octa-cis-undecaprenyl diphosphate = N-acetyl-beta-D-mannosaminyl-(1->4)-N-acetyl-alpha-D-glucosaminyl di-trans,octa-cis-undecaprenyl diphosphate + UDP + H(+) [RHEA:16053]
